Synthesis and degradation of ketone bodies in Medicago truncatula
Subsystem of Path2Models BMID000000140520, a genome-scale metabolic model of Medicago truncatula. It holds 3 reactions and 5 genes.
The model assigns no subsystems; reactions are grouped by the KEGG pathway of their KEGG reaction, so a group may be only a fragment of its pathway. Arrows are two-way because the pipeline did not curate directions.

1. Acetyl-CoA:acetyl-CoA C-acetyltransferase, EC 2.3.1.16, 2.3.1.9
   CoA + acetoacetyl-CoA(4-) <-> 2 acetyl-CoA(4-)  (intracellular)
   Genes: MTR_091s0012 or MTR_5g098310
   KEGG R00238

2. acetyl-CoA:acetoacetyl-CoA C-acetyltransferase (thioester-hydrolysing, carboxymethyl-forming), EC 2.3.3.10, 4.1.3.5
   H(+) + CoA + (3S)-3-hydroxy-3-methylglutaryl-CoA(5-) <-> acetoacetyl-CoA(4-) + H2O + acetyl-CoA(4-)  (intracellular)
   Genes: MTR_5g011040 or MTR_6g089570
   KEGG R01978

3. (S)-3-hydroxy-3-methylglutaryl-CoA acetoacetate-lyase (acetyl-CoA-forming), EC 4.1.3.4
   acetoacetate + acetyl-CoA(4-) <-> (3S)-3-hydroxy-3-methylglutaryl-CoA(5-)  (intracellular)
   Genes: MTR_3g041700
   KEGG R01360

Genes: MTR_091s0012, MTR_5g098310, MTR_5g011040, MTR_6g089570, MTR_3g041700